A KEGG organism pathway
Organism: Actinacidiphila bryophytorum (Prokaryotes > Bacteria > Actinomycetota > Actinacidiphila)
Projected from a reference pathway through KEGG orthologs, so not all of it need apply to this organism.

Interactions and regulation (reference wiring, genes placed by orthology):
- NYE86_27830 [MMAB] activates Cob(II)alamin by binding.
- Cobamide coenzyme binds meaB.

Genes:
- NYE86_27830: cob(I)yrinic acid a,c-diamide adenosyltransferase [K00798; EC 2.5.1.17]
- meaB (NYE86_27755): methylmalonyl Co-A mutase-associated GTPase MeaB [K07588; EC 3.6.5.-]
- metH (NYE86_11445): methionine synthase [K00548; EC 2.1.1.13]

Name of this pathway: Cobalamin transport and metabolism - Actinacidiphila bryophytorum
KEGG pathway abry04980
Class: Organismal Systems > Digestive system
